Glycerophospholipid metabolism in Kribbella steppae

Class: Membrane lipid metabolism. Proteins placed by automatic annotation (unreviewed entries).

Member: glycerol-3-phosphate dehydrogenase [NAD(P)(+)] (EC 1.1.1.94); glycerol-3-phosphate dehydrogenase (NAD(+)) (EC 1.1.1.8). Genes: gpsA (EV652_111176, A0A4R2H5I6)
  sn-glycerol 3-phosphate + NAD(+) = dihydroxyacetone phosphate + NADH + H(+) [RHEA:11092]
  sn-glycerol 3-phosphate + NADP(+) = dihydroxyacetone phosphate + NADPH + H(+) [RHEA:11096]
